Methylophilus_sp__Leaf414_SEED_model (roschlec/phdproject): Reactions with no subsystem (part 2 of 3)
Organism: Methylophilus sp. Leaf414
330 reactions and 232 genes.

reaction | equation | compartment | EC | gene rule | PMID
rxn05422_c0: 10-methyl-3-oxo-undecanoyl-ACP:NADP+ oxidoreductase | NADPH + H+ + 10-methyl-3-oxo-undecanoyl-ACP <=> NADP + 10-methyl-3-hydroxy-undecanoyl-ACP | cytosol_0 | 1.1.1.0 | fig|6666666.367529.peg.673 or fig|6666666.367529.peg.1420 or fig|6666666.367529.peg.674 or fig|6666666.367529.peg.100 or fig|6666666.367529.peg.1046 or fig|6666666.367529.peg.464 | -
rxn05425_c0: 10-methyl-undecanoyl-ACP:malonyl-[acyl-carrier-protein] C-acyltransferase (decarboxylating) | Malonyl-acyl-carrierprotein- + 10-methyl-undecanoyl-ACP => CO2 + ACP + 12-methyl-3-oxo-tridecanoyl-ACP | cytosol_0 | 2.3.1.0 | (fig|6666666.367529.peg.98 or fig|6666666.367529.peg.1993) and fig|6666666.367529.peg.102 | -
rxn05426_c0: 12-methyl-3-oxo-tridecanoyl-ACP:NADP+ oxidoreductase | NADPH + H+ + 12-methyl-3-oxo-tridecanoyl-ACP <=> NADP + 12-methyl-3-hydroxy-tridecanoyl-ACP | cytosol_0 | 1.1.1.0 | fig|6666666.367529.peg.674 or fig|6666666.367529.peg.100 or fig|6666666.367529.peg.1046 or fig|6666666.367529.peg.464 or fig|6666666.367529.peg.1420 or fig|6666666.367529.peg.673 | -
rxn05385_c0: 5-methyl-3-oxo-hexanoyl-ACP:NADP+ oxidoreductase | NADPH + H+ + 5-methyl-3-oxo-hexanoyl-ACP <=> NADP + 5-methyl-3-hydroxy-hexanoyl-ACP | cytosol_0 | 1.1.1.0 | fig|6666666.367529.peg.1420 or fig|6666666.367529.peg.673 or fig|6666666.367529.peg.674 or fig|6666666.367529.peg.100 or fig|6666666.367529.peg.1046 or fig|6666666.367529.peg.464 | -
rxn05386_c0: 5-methyl-3-hydroxy-hexanoyl-ACP hydro-lyase | 5-methyl-3-hydroxy-hexanoyl-ACP => H2O + 5-methyl-trans-hex-2-enoyl-ACP | cytosol_0 | 4.2.1.0 | unknown gene | -
rxn05439_c0: 5-methyl-trans-hex-2-enoyl-ACP:NAD+ oxidoreductase (A-specific) | NADH + H+ + 5-methyl-trans-hex-2-enoyl-ACP => NAD + 5-methyl-hexanoyl-ACP | cytosol_0 | 1.3.1.0 | fig|6666666.367529.peg.60 | -
rxn05410_c0: 4-methyl-3-oxo-pentanoyl-ACP:NADP+ oxidoreductase | NADPH + H+ + 4-methyl-3-oxo-pentanoyl-ACP <=> NADP + 4-methyl-3-hydroxy-pentanoyl-ACP | cytosol_0 | 1.1.1.0 | fig|6666666.367529.peg.100 or fig|6666666.367529.peg.674 or fig|6666666.367529.peg.1046 or fig|6666666.367529.peg.464 or fig|6666666.367529.peg.673 or fig|6666666.367529.peg.1420 | -
rxn05360_c0: 4-methyl-3-oxo-hexanoyl-ACP:NADP+ oxidoreductase | NADPH + H+ + 4-methyl-3-oxo-hexanoyl-ACP <=> NADP + 4-methyl-3-hydroxy-hexanoyl-ACP | cytosol_0 | 1.1.1.0 | fig|6666666.367529.peg.464 or fig|6666666.367529.peg.1046 or fig|6666666.367529.peg.100 or fig|6666666.367529.peg.674 or fig|6666666.367529.peg.1420 or fig|6666666.367529.peg.673 | -
rxn05361_c0: 4-methyl-3-hydroxy-hexanoyl-ACP hydro-lyase | 4-methyl-3-hydroxy-hexanoyl-ACP => 4-methyl-trans-hex-2-enoyl-ACP + H2O | cytosol_0 | 4.2.1.0 | unknown gene | -
rxn05433_c0: 4-methyl-trans-hex-2-enoyl-ACP:NAD+ oxidoreductase (A-specific) | NADH + H+ + 4-methyl-trans-hex-2-enoyl-ACP => NAD + 4-methyl-hexanoyl-ACP | cytosol_0 | 1.3.1.0 | fig|6666666.367529.peg.60 | -
rxn00973_c0: citrate hydroxymutase | Citrate <=> Isocitrate | cytosol_0 | 4.2.1.3 | unknown gene and fig|6666666.367529.peg.2295 and unknown genes | -
rxn13783_c0: DNA replication | => DNA replication | cytosol_0 | - | fig|6666666.367529.peg.2480 and fig|6666666.367529.peg.135 and fig|6666666.367529.peg.2055 and unknown genes and fig|6666666.367529.peg.2406 and fig|6666666.367529.peg.1028 and fig|6666666.367529.peg.1026 and fig|6666666.367529.peg.1027 and fig|6666666.367529.peg.928 and fig|6666666.367529.peg.1841 and fig|6666666.367529.peg.95 and fig|6666666.367529.peg.1358 and fig|6666666.367529.peg.2836 and unknown genes and fig|6666666.367529.peg.1840 and fig|6666666.367529.peg.29 and unknown genes and fig|6666666.367529.peg.2728 and fig|6666666.367529.peg.992 | -
rxn12637_c0: aminopeptidase | H2O + gly-asp-L <=> Glycine + L-Aspartate | cytosol_0 | 3.4.13.18 | fig|6666666.367529.peg.375 or fig|6666666.367529.peg.1343 or fig|6666666.367529.peg.1620 | -
rxn12846_c0: Gly-Phe aminopeptidase | H2O + Gly-Phe <=> Glycine + L-Phenylalanine | cytosol_0 | 3.4.11.2 | fig|6666666.367529.peg.375 or fig|6666666.367529.peg.1343 or fig|6666666.367529.peg.1620 | -
rxn12641_c0: aminopeptidase | H2O + L-alanylglycine <=> Glycine + L-Alanine | cytosol_0 | 3.4.13.18 | fig|6666666.367529.peg.375 or fig|6666666.367529.peg.1343 or fig|6666666.367529.peg.1620 | -
rxn12847_c0: Gly-Try aminopeptidase | H2O + Gly-Tyr <=> Glycine + L-Tyrosine | cytosol_0 | 3.4.11.2 | fig|6666666.367529.peg.375 or fig|6666666.367529.peg.1343 or fig|6666666.367529.peg.1620 | -
rxn12646_c0: aminopeptidase | H2O + Gly-Gln <=> Glycine + L-Glutamine | cytosol_0 | 3.4.13.18 | fig|6666666.367529.peg.375 or fig|6666666.367529.peg.1343 or fig|6666666.367529.peg.1620 | -
rxn12844_c0: Gly-Cys aminopeptidase | H2O + Gly-Cys <=> Glycine + L-Cysteine | cytosol_0 | 3.4.11.2 | fig|6666666.367529.peg.375 or fig|6666666.367529.peg.1343 or fig|6666666.367529.peg.1620 | -
rxn12634_c0: methionyl aminopeptidase | H2O + gly-glu-L <=> L-Glutamate + Glycine | cytosol_0 | - | fig|6666666.367529.peg.375 or fig|6666666.367529.peg.1343 or fig|6666666.367529.peg.1620 | -
rxn01210_c0: 10-Formyltetrahydrofolate:L-glutamate ligase (ADP-forming) | ATP + L-Glutamate + 10-Formyltetrahydrofolate => ADP + Phosphate + H+ + 10-Formyl-THF-L-glutamate | cytosol_0 | 6.3.2.12, 6.3.2.17 | fig|6666666.367529.peg.2475 and fig|6666666.367529.peg.2475 | -
rxn12640_c0: methionyl aminopeptidase | H2O + ala-L-glu-L <=> L-Glutamate + L-Alanine | cytosol_0 | - | fig|6666666.367529.peg.375 or fig|6666666.367529.peg.1343 or fig|6666666.367529.peg.1620 | -
rxn02339_c0: 4-Hydroxy-L-glutamate:2-oxoglutarate aminotransferase | 2-Oxoglutarate + 4-Hydroxy-L-glutamate <=> L-Glutamate + 4-Hydroxy-2-oxoglutarate | cytosol_0 | 2.6.1.23 | fig|6666666.367529.peg.265 or fig|6666666.367529.peg.1053 or fig|6666666.367529.peg.207 | -
rxn00181_c0: ATP:L-glutamate 1-phosphotransferase | ATP + L-Glutamate + H+ <=> ADP + L-Glutamyl 1-phosphate | cytosol_0 | 2.7.2.13 | fig|6666666.367529.peg.2884 | -
rxn12644_c0: methionyl aminopeptidase | H2O + ala-L-Thr-L <=> L-Alanine + L-Threonine | cytosol_0 | - | fig|6666666.367529.peg.375 or fig|6666666.367529.peg.1343 or fig|6666666.367529.peg.1620 | -
rxn12639_c0: aminopeptidase | H2O + Ala-Gln <=> L-Alanine + L-Glutamine | cytosol_0 | 3.4.13.18 | fig|6666666.367529.peg.375 or fig|6666666.367529.peg.1343 or fig|6666666.367529.peg.1620 | -
rxn12633_c0: aminopeptidase | H2O + ala-L-asp-L <=> L-Alanine + L-Aspartate | cytosol_0 | 3.4.13.18 | fig|6666666.367529.peg.375 or fig|6666666.367529.peg.1343 or fig|6666666.367529.peg.1620 | -
rxn12642_c0: aminopeptidase | H2O + Ala-His <=> L-Alanine + L-Histidine | cytosol_0 | 3.4.13.18 | fig|6666666.367529.peg.375 or fig|6666666.367529.peg.1343 or fig|6666666.367529.peg.1620 | -
rxn12636_c0: methionyl aminopeptidase | H2O + H+ + met-L-ala-L <=> L-Alanine + L-Methionine | cytosol_0 | - | fig|6666666.367529.peg.375 or fig|6666666.367529.peg.1343 or fig|6666666.367529.peg.1620 | -
rxn12635_c0: aminopeptidase | H2O + Gly-Met <=> Glycine + L-Methionine | cytosol_0 | 3.4.13.18 | fig|6666666.367529.peg.375 or fig|6666666.367529.peg.1343 or fig|6666666.367529.peg.1620 | -
rxn12845_c0: Gly-Leu aminopeptidase | H2O + Gly-Leu <=> Glycine + L-Leucine | cytosol_0 | 3.4.11.2 | fig|6666666.367529.peg.375 or fig|6666666.367529.peg.1343 or fig|6666666.367529.peg.1620 | -
rxn03094_c0: Glycodeoxycholate amidohydrolase | H2O + Glycodeoxycholate <=> Glycine + Deoxycholate | cytosol_0 | 3.5.1.24 | fig|6666666.367529.peg.122 | -
rxn12645_c0: methionyl aminopeptidase | H2O + gly-asn-L <=> Glycine + L-Asparagine | cytosol_0 | - | fig|6666666.367529.peg.375 or fig|6666666.367529.peg.1343 or fig|6666666.367529.peg.1620 | -
rxn03095_c0: Taurodeoxycholate amidohydrolase | H2O + Taurodeoxycholate <=> Taurine + Deoxycholate | cytosol_0 | 3.5.1.24 | fig|6666666.367529.peg.122 | -
rxn05737_c0: FMN-dependent monooxygenase (taurine) | O2 + Taurine + FMNH2 => H2O + FMN + H+ + Sulfite + Aminoacetaldehyde | cytosol_0 | 1.14.14.5 | fig|6666666.367529.peg.816 | -
rxn05735_c0: aldehyde dehydrogenase (aminoacetaldehyde, NAD) | H2O + NAD + Aminoacetaldehyde => NADH + Glycine + 2 H+ | cytosol_0 | - | fig|6666666.367529.peg.2579 | -
rxn00859_c0: L-Histidinol:NAD+ oxidoreductase | H2O + 2 NAD + L-Histidinol <=> 2 NADH + 3 H+ + L-Histidine | cytosol_0 | 1.1.1.23 | fig|6666666.367529.peg.1380 | -
rxn09310_c0: thiazole phosphate synthesis | ATP + L-Tyrosine + L-Cysteine + 1-deoxy-D-xylulose5-phosphate => H2O + CO2 + PPi + AMP + L-Alanine + 2 H+ + 4-Methyl-5--2-phosphoethyl-thiazole + 4-Hydroxy-benzylalcohol | cytosol_0 | - | unknown gene and fig|6666666.367529.peg.2642 and (fig|6666666.367529.peg.2243 or fig|6666666.367529.peg.2210) and unknown genes | -
rxn03046_c0: ATP:guanidinoethyyl-methyl-phosphate phosphotransferase | ATP + Guanidinoethyl methyl phosphate <=> ADP + H+ + N'-Phosphoguanidinoethyl methyl phosphate | cytosol_0 | 2.7.3.7 | fig|6666666.367529.peg.1866 | -
rxn09240_c0: Sulfate adenyltransferase | H2O + ATP + GTP + Sulfate <=> Phosphate + PPi + GDP + H+ + APS | cytosol_0 | - | fig|6666666.367529.peg.420 and fig|6666666.367529.peg.421 | -
rxn05256_c0: AMP sulfite thioredoxin disulfide oxidoreductaseadenosine 5 phosphosulfate forming | APS + trdrd => AMP + H+ + Sulfite + trdox | cytosol_0 | 1.8.4.10 | unknown gene and fig|6666666.367529.peg.419 | -
rxn10126_c0: succinate dehyrdogenase | FADH2 + Ubiquinone-8 => FAD + H+ + Ubiquinol-8 | cytosol_0 | - | (fig|6666666.367529.peg.2289 and fig|6666666.367529.peg.2288) or fig|6666666.367529.peg.2286 or fig|6666666.367529.peg.2287 | -
rxn03463_c0: rxn03463 | CMP-N-acetylneuraminate + GT1a <=> CMP + H+ + GQ1 | cytosol_0 | 2.4.99.8 | fig|6666666.367529.peg.2873 | -
rxn05814_c0: ATP:nucleoside-phosphate phosphotransferase | ATP + Nucleoside phosphate <=> ADP + NDP | cytosol_0 | 2.7.4.4 | fig|6666666.367529.peg.1070 | -
rxn08296_c0: diacylglycerol kinase (n-C14:1) | ATP + 1,2-Diacyl-sn-glycerol ditetradec-7-enoyl <=> ADP + 1,2-ditetradec-7-enoyl-sn-glycerol 3-phosphate | cytosol_0 | 2.7.1.107 | fig|6666666.367529.peg.2598 | -
rxn08308_c0: CDP-diacylglycerol synthetase (n-C14:1) | CTP + 1,2-ditetradec-7-enoyl-sn-glycerol 3-phosphate <=> PPi + H+ + CDP-1,2-ditetradec-7-enoylglycerol | cytosol_0 | 2.7.7.41 | fig|6666666.367529.peg.432 | -
rxn09110_c0: Phosphatidylglycerol synthase (n-C14:1) | Glycerol-3-phosphate + CDP-1,2-ditetradec-7-enoylglycerol <=> CMP + Phosphatidylglycerophosphate ditetradec-7-enoyl | cytosol_0 | 2.7.8.5 | fig|6666666.367529.peg.2303 | -
rxn09103_c0: phosphatidylglycerol phosphate phosphatase (n-C14:1) | H2O + Phosphatidylglycerophosphate ditetradec-7-enoyl => Phosphate + H+ + Phosphatidylglycerol ditetradec-7-enoyl | cytosol_0 | 3.1.3.27 | fig|6666666.367529.peg.591 | -
rxn09207_c0: Phosphatidylserine syntase (n-C14:1) | L-Serine + CDP-1,2-ditetradec-7-enoylglycerol => CMP + 2 H+ + phosphatidylserine ditetradec-7-enoyl | cytosol_0 | 2.7.8.8 | fig|6666666.367529.peg.2915 | -
rxn09199_c0: Phosphatidylserine decarboxylase (n-C14:1) | 2 H+ + phosphatidylserine ditetradec-7-enoyl <=> CO2 + phosphatidylethanolamine ditetradec-7-enoyl | cytosol_0 | 4.1.1.65 | fig|6666666.367529.peg.1621 | -
rxn01604_c0: Formate:dihydrofolate ligase (ADP-forming) | ATP + Formate + Dihydrofolate <=> ADP + Phosphate + 10-Formyldihydrofolate | cytosol_0 | 6.3.4.17 | fig|6666666.367529.peg.2716 | -
rxn03015_c0: thiomorpholine-3-carboxylate:NADP+ 5,6-oxidoreductase | NADP + Thiomorpholine 3-carboxylate <=> NADPH + H+ + 3,4-Dehydrothiomorpholine-3-carboxylate | cytosol_0 | 1.5.1.25 | fig|6666666.367529.peg.811 | -
rxn03014_c0: thiomorpholine-3-carboxylate:NAD+ 5,6-oxidoreductase | NAD + Thiomorpholine 3-carboxylate <=> NADH + H+ + 3,4-Dehydrothiomorpholine-3-carboxylate | cytosol_0 | 1.5.1.25 | fig|6666666.367529.peg.811 | -
rxn08471_c0: FMNH2-dependent monooxygenase (sulfoacetate) | O2 + FMNH2 + Sulfoacetate => H2O + Glyoxalate + FMN + H+ + Sulfite | cytosol_0 | - | fig|6666666.367529.peg.816 | -
rxn05734_c0: aldehyde dehydrogenase (glyoxylate, NAD) | H2O + NAD + Glyoxalate <=> NADH + 2 H+ + Oxalate | cytosol_0 | - | fig|6666666.367529.peg.2579 | -
rxn03185_c0: rxn03185 | CMP-N-acetylneuraminate + GD1a <=> CMP + H+ + GT1b | cytosol_0 | 2.4.99.8 | fig|6666666.367529.peg.2873 | -
rxn02687_c0: rxn02687 | NAD + (R)-Mandelate <=> NADH + H+ + Benzoylformate | cytosol_0 | 1.1.1.379, 1.2.1.- | fig|6666666.367529.peg.2468 | -
rxn08521_c0: reduced riboflavin NAD plus oxidoreductase | NADH + 2 H+ + Riboflavin <=> NAD + Reduced riboflavin | cytosol_0 | 1.5.1.30, 1.5.1.41 | fig|6666666.367529.peg.1184 | -
rxn10060_c0: NAD kinase (dTTP) | NAD + TTP <=> NADP + H+ + dTDP | cytosol_0 | 2.7.1.23 | fig|6666666.367529.peg.2100 | -
rxn12638_c0: methionyl aminopeptidase | H2O + gly-pro-L => Glycine + L-Proline | cytosol_0 | - | fig|6666666.367529.peg.375 or fig|6666666.367529.peg.1343 or fig|6666666.367529.peg.1620 | -
rxn05248_c0: FACOAL150(anteiso) | ATP + CoA + fa4 => PPi + AMP + fa4coa | cytosol_0 | 6.2.1.3 | fig|6666666.367529.peg.809 or fig|6666666.367529.peg.710 | -
rxn08792_c0: lactate oxidation | L-Lactate + Ubiquinone-8 => Pyruvate + Ubiquinol-8 | cytosol_0 | 1.1.2.3 | fig|6666666.367529.peg.1650 | -
rxn02185_c0: 2-Acetolactate pyruvate-lyase (carboxylating) | TPP + ALCTT <=> Pyruvate + 2-Hydroxyethyl-ThPP | cytosol_0 | 2.2.1.6 | fig|6666666.367529.peg.1624 and fig|6666666.367529.peg.1625 | -
biomass2: coreBiomass | 1.8225 NADPH + 0.8977 D-Erythrose4-phosphate + 0.5191 Phosphoenolpyruvate + 3.547 NAD + 41.257 H2O + 3.7478 Acetyl-CoA + 41.257 ATP + 2.8328 Pyruvate + 1.496 3-Phosphoglycerate + 1.7867 Oxaloacetate + 0.0709 D-fructose-6-phosphate + 0.8977 ribose-5-phosphate + 0.129 Glyceraldehyde3-phosphate + 1.0789 2-Oxoglutarate + 0.205 D-glucose-6-phosphate => 3.547 NADH + 1.8225 NADP + 41.257 ADP + 3.7478 CoA + 41.257 Phosphate + 46.6265 H+ + Biomass | cytosol_0 | - | - | -
rxn03194_c0: (S)-2-Aceto-2-hydroxybutanoate pyruvate-lyase (carboxylating) | 2-Oxobutyrate + 2-Hydroxyethyl-ThPP <=> TPP + 2-Aceto-2-hydroxybutanoate | cytosol_0 | 2.2.1.6 | fig|6666666.367529.peg.1625 and fig|6666666.367529.peg.1624 | -
rxn10256_c0: isopentadecanoyl-Diacylglycerol kinase | ATP + 1,2-Diisopentadecanoyl-sn-glycerol <=> ADP + 1,2-diisopentadecanoyl-sn-glycerol 3-phosphate | cytosol_0 | 2.7.1.107 | fig|6666666.367529.peg.2598 | -
rxn10223_c0: isopentadecanoyl-phosphatidate cytidylyltransferase | CTP + 1,2-diisopentadecanoyl-sn-glycerol 3-phosphate <=> PPi + H+ + CDP-1,2-diisopentadecanoylglycerol | cytosol_0 | 2.7.7.41 | fig|6666666.367529.peg.432 | -
rxn10262_c0: isopentadecanoyl-CDPdiacylglycerol:sn-glycerol-3-phosphate 3-phosphatidyltransferase | Glycerol-3-phosphate + CDP-1,2-diisopentadecanoylglycerol <=> CMP + Diisopentadecanoylphosphatidylglycerophosphate | cytosol_0 | 2.7.8.5 | fig|6666666.367529.peg.2303 | -
rxn10268_c0: isopentadecanoyl-Phosphatidylglycerophosphate phosphohydrolase | H2O + Diisopentadecanoylphosphatidylglycerophosphate => Phosphate + H+ + Diisopentadecanoylphosphatidylglycerol | cytosol_0 | 3.1.3.27 | fig|6666666.367529.peg.591 | -
rxn10229_c0: isopentadecanoyl-CDPdiacylglycerol-serine O-phosphatidyltransferase | L-Serine + CDP-1,2-diisopentadecanoylglycerol => CMP + 2 H+ + Diisopentadecanoylphosphatidylserine | cytosol_0 | 2.7.8.8 | fig|6666666.367529.peg.2915 | -
rxn10235_c0: isopentadecanoyl-phosphatidylserine decarboxylase | 2 H+ + Diisopentadecanoylphosphatidylserine <=> CO2 + Diisopentadecanoylphosphatidylethanolamine | cytosol_0 | 4.1.1.65 | fig|6666666.367529.peg.1621 | -
rxn03848_c0: Biuret amidohydrolase | H2O + H+ + Biuret <=> CO2 + NH3 + Urea | cytosol_0 | 3.5.1.84 | fig|6666666.367529.peg.1330 or fig|6666666.367529.peg.384 | -
rxn00798_c0: D ribose aldose ketose isomerase | D-Ribose <=> D-Ribulose | cytosol_0 | 5.3.1.20 | fig|6666666.367529.peg.2471 | -
rxn08300_c0: diacylglycerol kinase (n-C18:1) | ATP + 1,2-Diacyl-sn-glycerol dioctadec-11-enoyl <=> ADP + 1,2-dioctadec-11-enoyl-sn-glycerol 3-phosphate | cytosol_0 | 2.7.1.107 | fig|6666666.367529.peg.2598 | -
rxn08312_c0: CDP-diacylglycerol synthetase (n-C18:1) | CTP + 1,2-dioctadec-11-enoyl-sn-glycerol 3-phosphate <=> PPi + H+ + CDP-1,2-dioctadec-11-enoylglycerol | cytosol_0 | 2.7.7.41 | fig|6666666.367529.peg.432 | -
rxn09114_c0: Phosphatidylglycerol synthase (n-C18:1) | Glycerol-3-phosphate + CDP-1,2-dioctadec-11-enoylglycerol <=> CMP + Phosphatidylglycerophosphate dioctadec-11-enoyl | cytosol_0 | 2.7.8.5 | fig|6666666.367529.peg.2303 | -
rxn09107_c0: phosphatidylglycerol phosphate phosphatase (n-C18:1) | H2O + Phosphatidylglycerophosphate dioctadec-11-enoyl => Phosphate + H+ + Phosphatidylglycerol dioctadec-11-enoyl | cytosol_0 | 3.1.3.27 | fig|6666666.367529.peg.591 | -
rxn09211_c0: Phosphatidylserine syntase (n-C18:1) | L-Serine + CDP-1,2-dioctadec-11-enoylglycerol => CMP + 2 H+ + phosphatidylserine dioctadec-11-enoyl | cytosol_0 | 2.7.8.8 | fig|6666666.367529.peg.2915 | -
rxn09203_c0: Phosphatidylserine decarboxylase (n-C18:1) | 2 H+ + phosphatidylserine dioctadec-11-enoyl <=> CO2 + phosphatidylethanolamine dioctadec-11-enoyl | cytosol_0 | 4.1.1.65 | fig|6666666.367529.peg.1621 | -
rxn08297_c0: diacylglycerol kinase (n-C16:0) | ATP + 1,2-Diacyl-sn-glycerol dihexadecanoyl <=> ADP + 1,2-dihexadecanoyl-sn-glycerol 3-phosphate | cytosol_0 | 2.7.1.107 | fig|6666666.367529.peg.2598 | -
rxn08309_c0: CDP-diacylglycerol synthetase (n-C16:0) | CTP + 1,2-dihexadecanoyl-sn-glycerol 3-phosphate <=> PPi + H+ + CDP-1,2-dihexadecanoylglycerol | cytosol_0 | 2.7.7.41 | fig|6666666.367529.peg.432 | -
rxn09111_c0: Phosphatidylglycerol synthase (n-C16:0) | Glycerol-3-phosphate + CDP-1,2-dihexadecanoylglycerol <=> CMP + Phosphatidylglycerophosphate dihexadecanoyl | cytosol_0 | 2.7.8.5 | fig|6666666.367529.peg.2303 | -
rxn09104_c0: phosphatidylglycerol phosphate phosphatase (n-C16:0) | H2O + Phosphatidylglycerophosphate dihexadecanoyl => Phosphate + H+ + Phosphatidylglycerol dihexadecanoyl | cytosol_0 | 3.1.3.27 | fig|6666666.367529.peg.591 | -
rxn09208_c0: Phosphatidylserine syntase (n-C16:0) | L-Serine + CDP-1,2-dihexadecanoylglycerol => CMP + 2 H+ + phosphatidylserine dihexadecanoyl | cytosol_0 | 2.7.8.8 | fig|6666666.367529.peg.2915 | -
rxn09200_c0: Phosphatidylserine decarboxylase (n-C16:0) | 2 H+ + phosphatidylserine dihexadecanoyl <=> CO2 + phosphatidylethanolamine dihexadecanoyl | cytosol_0 | 4.1.1.65 | fig|6666666.367529.peg.1621 | -
rxn10067_c0: FMN-dependent monooxygenase (hexanesulfonate) | O2 + FMNH2 + hexanesulfonate => H2O + FMN + H+ + Sulfite + hexanal | cytosol_0 | - | fig|6666666.367529.peg.816 | -
rxn05450_c0: 14-methyl-trans-pentadec-2-enoyl-ACP:NAD+ oxidoreductase (A-specific) | NADH + H+ + 14-methyl-trans-pentadec-2-enoyl-ACP => NAD + 14-methyl-pentadecanoyl-ACP | cytosol_0 | 1.3.1.0 | fig|6666666.367529.peg.60 | -
rxn03406_c0: Undecaprenyl-diphospho-N-acetylmuramoyl-(N-acetylglucosamine)- | ATP + NH3 + Undecaprenyl-diphospho-N-acetylmuramoyl-(N-acetylglucosamine)-L-alanyl-D-glutamyl-L-lysyl-D-alanyl-D-alanine => ADP + Phosphate + H+ + Undecaprenyl-diphospho-N-acetylmuramoyl-(N-acetylglucosamine)-L-alanyl-D-glutaminyl-L-lysyl-D-alanyl-D-alanine | cytosol_0 | 6.3.1.2 | fig|6666666.367529.peg.935 | -
rxn05448_c0: 10-methyl-trans-undec-2-enoyl-ACP:NAD+ oxidoreductase (A-specific) | NADH + H+ + 10-methyl-trans-undec-2-enoyl-ACP => NAD + 10-methyl-undecanoyl-ACP | cytosol_0 | 1.3.1.0 | fig|6666666.367529.peg.60 | -
rxn05446_c0: 6-methyl-trans-hept-2-enoyl-ACP:NAD+ oxidoreductase (A-specific) | NADH + H+ + 6-methyl-trans-hept-2-enoyl-ACP => NAD + 6-methyl-heptanoyl-ACP | cytosol_0 | 1.3.1.0 | fig|6666666.367529.peg.60 | -
rxn09562_c0: guanylate kinase (GMP:dATP) | H+ + dATP + GMP <=> GDP + dADP | cytosol_0 | - | fig|6666666.367529.peg.1070 | -
rxn03282_c0: rxn03282 | NAD + 5beta-Cholestane-3alpha,7alpha,26-triol <=> NADH + H+ + 3alpha,7alpha-Dihydroxy-5beta-cholestan-26-al | cytosol_0 | 1.1.1.1 | fig|6666666.367529.peg.1772 | -
rxn13784_c0: RNA transcription | => RNA transcription | cytosol_0 | - | fig|6666666.367529.peg.2796 and fig|6666666.367529.peg.2729 and unknown genes and fig|6666666.367529.peg.1024 and fig|6666666.367529.peg.2590 and fig|6666666.367529.peg.2930 and unknown gene and fig|6666666.367529.peg.1856 and fig|6666666.367529.peg.2929 and fig|6666666.367529.peg.2538 and unknown genes | -
rxn00058_c0: Ferrocytochrome-c:oxygen oxidoreductase | O2 + 4 H+ + 4 Cytochrome c2+ <=> 2 H2O + 4 Cytochrome c3+ | cytosol_0 | 1.7.2.1, 1.9.3.1 | fig|6666666.367529.peg.1757 or fig|6666666.367529.peg.1758 or fig|6666666.367529.peg.1761 | -
rxn02584_c0: N-Methylhexanamide amidohydrolase | H2O + N-Methylhexanamide <=> Methanamine + Hexanoate | cytosol_0 | 3.5.1.39 | fig|6666666.367529.peg.590 | -
rxn12643_c0: aminopeptidase | H2O + Ala-Leu => L-Alanine + L-Leucine | cytosol_0 | 3.4.13.18 | fig|6666666.367529.peg.375 or fig|6666666.367529.peg.1343 or fig|6666666.367529.peg.1620 | -
rxn01561_c0: GDPglucose:D-glucose-6-phosphate 1-alpha-D-glucosyltransferase | D-glucose-6-phosphate + GDP-glucose <=> GDP + Trehalose 6-phosphate | cytosol_0 | 2.4.1.36 | fig|6666666.367529.peg.2118 | -
rxn05872_c0: Secondary_alcohol:NAD+ oxidoreductase | NAD + Secondary alcohol <=> NADH + H+ + Ketone | cytosol_0 | 1.1.1.1 | fig|6666666.367529.peg.1772 | -
rxn05251_c0: FACOAL170(anteiso) | ATP + CoA + fa12 => PPi + AMP + fa12coa | cytosol_0 | 6.2.1.3 | fig|6666666.367529.peg.710 or fig|6666666.367529.peg.809 | -
rxn13782_c0: Protein biosynthesis | => Protein biosynthesis | cytosol_0 | - | fig|6666666.367529.peg.2802 and fig|6666666.367529.peg.2169 and unknown gene and fig|6666666.367529.peg.437 and fig|6666666.367529.peg.1130 and fig|6666666.367529.peg.2786 and fig|6666666.367529.peg.1557 and fig|6666666.367529.peg.586 and fig|6666666.367529.peg.104 and fig|6666666.367529.peg.2649 and fig|6666666.367529.peg.362 and fig|6666666.367529.peg.2771 and fig|6666666.367529.peg.2931 and fig|6666666.367529.peg.2779 and unknown genes and fig|6666666.367529.peg.2791 and fig|6666666.367529.peg.2650 and fig|6666666.367529.peg.93 and fig|6666666.367529.peg.2783 and fig|6666666.367529.peg.2777 and fig|6666666.367529.peg.2793 and fig|6666666.367529.peg.850 and fig|6666666.367529.peg.550 and fig|6666666.367529.peg.1700 and fig|6666666.367529.peg.2785 and fig|6666666.367529.peg.394 and fig|6666666.367529.peg.2801 and fig|6666666.367529.peg.2790 and fig|6666666.367529.peg.993 and fig|6666666.367529.peg.2608 and fig|6666666.367529.peg.1331 and fig|6666666.367529.peg.2926 and fig|6666666.367529.peg.551 and fig|6666666.367529.peg.2057 and (fig|6666666.367529.peg.2795 or fig|6666666.367529.peg.1627) and fig|6666666.367529.peg.2789 and fig|6666666.367529.peg.2201 and fig|6666666.367529.peg.864 and fig|6666666.367529.peg.2782 and fig|6666666.367529.peg.2781 and fig|6666666.367529.peg.2720 and fig|6666666.367529.peg.1197 and fig|6666666.367529.peg.2657 and fig|6666666.367529.peg.2694 and fig|6666666.367529.peg.2797 and fig|6666666.367529.peg.2726 and fig|6666666.367529.peg.2774 and fig|6666666.367529.peg.156 and fig|6666666.367529.peg.2927 and fig|6666666.367529.peg.2794 and fig|6666666.367529.peg.2772 and fig|6666666.367529.peg.2717 and fig|6666666.367529.peg.2932 and fig|6666666.367529.peg.857 and fig|6666666.367529.peg.553 and unknown gene and fig|6666666.367529.peg.549 and fig|6666666.367529.peg.2776 and fig|6666666.367529.peg.548 and fig|6666666.367529.peg.863 and fig|6666666.367529.peg.1129 and fig|6666666.367529.peg.396 and fig|6666666.367529.peg.1128 and fig|6666666.367529.peg.2780 and fig|6666666.367529.peg.1683 and fig|6666666.367529.peg.2788 and fig|6666666.367529.peg.2787 and fig|6666666.367529.peg.393 and fig|6666666.367529.peg.1025 and fig|6666666.367529.peg.2775 and fig|6666666.367529.peg.239 and fig|6666666.367529.peg.2784 and fig|6666666.367529.peg.1699 and fig|6666666.367529.peg.2773 and fig|6666666.367529.peg.2778 and fig|6666666.367529.peg.188 | -
rxn00721_c0: ATP:anthranilate N-adenylyltransferase | ATP + Anthranilate <=> PPi + H+ + N-Adenylylanthranilate | cytosol_0 | 2.7.7.55 | fig|6666666.367529.peg.376 | -
rxn10258_c0: isohexadecanoyl-Diacylglycerol kinase | ATP + 1,2-Diisohexadecanoyl-sn-glycerol <=> ADP + 1,2-diisohexadecanoyl-sn-glycerol 3-phosphate | cytosol_0 | 2.7.1.107 | fig|6666666.367529.peg.2598 | -
rxn10225_c0: isohexadecanoyl-phosphatidate cytidylyltransferase | CTP + 1,2-diisohexadecanoyl-sn-glycerol 3-phosphate <=> PPi + H+ + CDP-1,2-diisohexadecanoylglycerol | cytosol_0 | 2.7.7.41 | fig|6666666.367529.peg.432 | -
rxn10231_c0: isohexadecanoyl-CDPdiacylglycerol-serine O-phosphatidyltransferase | L-Serine + CDP-1,2-diisohexadecanoylglycerol => CMP + 2 H+ + Diisohexadecanoylphosphatidylserine | cytosol_0 | 2.7.8.8 | fig|6666666.367529.peg.2915 | -
rxn10237_c0: isohexadecanoyl-phosphatidylserine decarboxylase | 2 H+ + Diisohexadecanoylphosphatidylserine <=> CO2 + Diisohexadecanoylphosphatidylethanolamine | cytosol_0 | 4.1.1.65 | fig|6666666.367529.peg.1621 | -
rxn10264_c0: isohexadecanoyl-CDPdiacylglycerol:sn-glycerol-3-phosphate 3-phosphatidyltransferase | Glycerol-3-phosphate + CDP-1,2-diisohexadecanoylglycerol <=> CMP + Diisohexadecanoylphosphatidylglycerophosphate | cytosol_0 | 2.7.8.5 | fig|6666666.367529.peg.2303 | -
rxn10270_c0: isohexadecanoyl-Phosphatidylglycerophosphate phosphohydrolase | H2O + Diisohexadecanoylphosphatidylglycerophosphate => Phosphate + H+ + Diisohexadecanoylphosphatidylglycerol | cytosol_0 | 3.1.3.27 | fig|6666666.367529.peg.591 | -
rxn01046_c0: L valine carboxy lyase 2 methylpropanamine forming | H+ + L-Valine <=> CO2 + Isobutylamine | cytosol_0 | 4.1.1.14 | fig|6666666.367529.peg.370 | -
rxn08299_c0: diacylglycerol kinase (n-C18:0) | ATP + 1,2-Diacyl-sn-glycerol dioctadecanoyl <=> ADP + 1,2-dioctadecanoyl-sn-glycerol 3-phosphate | cytosol_0 | 2.7.1.107 | fig|6666666.367529.peg.2598 | -
rxn08311_c0: CDP-diacylglycerol synthetase (n-C18:0) | CTP + 1,2-dioctadecanoyl-sn-glycerol 3-phosphate <=> PPi + H+ + CDP-1,2-dioctadecanoylglycerol | cytosol_0 | 2.7.7.41 | fig|6666666.367529.peg.432 | -